NAD(+) biosynthesis in Streptococcus merionis

Class: Cofactor biosynthesis. Proteins placed by automatic annotation (unreviewed entries).

Sub-pathway: nicotinate D-ribonucleotide from nicotinate
Step 1 of 1: nicotinate phosphoribosyltransferase (EC 6.3.4.21). Genes: SAMEA4412692_01427 (A0A239SV05)
  5-phospho-alpha-D-ribose 1-diphosphate + nicotinate + ATP + H2O = nicotinate beta-D-ribonucleotide + ADP + phosphate + diphosphate [RHEA:36163]

Sub-pathway: deamido-NAD(+) from nicotinate D-ribonucleotide
Step 1 of 1: nicotinate-nucleotide adenylyltransferase (EC 2.7.7.18). Genes: nadD (SAMEA4412692_01415, A0A239SVI0)
  nicotinate beta-D-ribonucleotide + ATP + H(+) = deamido-NAD(+) + diphosphate [RHEA:22860]

Sub-pathway: NAD(+) from deamido-NAD(+) (ammonia route)
Step 1 of 1: NAD(+) synthase (EC 6.3.1.5). Genes: nadE (SAMEA4412692_01426, A0A239SX20)
  deamido-NAD(+) + NH4(+) + ATP = AMP + diphosphate + NAD(+) + H(+) [RHEA:21188]
